Purine nucleoside salvage in Papilio machaon

Class: Purine metabolism. Proteins placed by automatic annotation (unreviewed entries).

Member: purine-nucleoside phosphorylase (EC 2.4.2.1). Genes: RR48_07562 (A0A194QUB6)
  inosine + phosphate = alpha-D-ribose 1-phosphate + hypoxanthine [RHEA:27646]
  guanosine + phosphate = alpha-D-ribose 1-phosphate + guanine [RHEA:13233]
  2'-deoxyinosine + phosphate = 2-deoxy-alpha-D-ribose 1-phosphate + hypoxanthine [RHEA:27750]
  2'-deoxyguanosine + phosphate = 2-deoxy-alpha-D-ribose 1-phosphate + guanine [RHEA:27738]
